Organism: Dioscorea dumetorum
Source: MapMan bin assignment (PLAZA 5.0)

SPC endoplasmic signal peptidase complex (9):
DDU480G0008 DDU525G0012 DDU689G0404 DDU233G0008 DDU049G0106 DDU556G0225 DDU421G0062 DDU440G0173 DDU709G0008

Site-1 protease (2):
DDU285G0009, DDU512G0356

Site-2 protease (2):
DDU613G0400 DDU879G0325

Signal peptidase (10):
DDU739G0569 DDU469G0139 DDU002G0530 DDU565G0370 DDU524G0061 DDU689G0513 DDU002G0525 DDU502G0004 DDU258G0029 DDU739G0428

Gamma secretase complex (10):
DDU556G0836, DDU782G0007, DDU739G0448, DDU259G0004, DDU905G0009, DDU440G0069, DDU386G0005, DDU413G0017, DDU518G0048, DDU890G0009

MapMan bin: Protein modification > targeting peptide maturation > endomembrane system
Identifier: 18.11.1
Parent bin: Protein modification > targeting peptide maturation
Child terms with annotated genes: Protein modification > targeting peptide maturation > endomembrane system > SPC endoplasmic signal peptidase complex (9); Protein modification > targeting peptide maturation > endomembrane system > site-1 protease (S1P) (2); Protein modification > targeting peptide maturation > endomembrane system > site-2 protease (S2P) (2); Protein modification > targeting peptide maturation > endomembrane system > signal peptidase (SPP) (10); Protein modification > targeting peptide maturation > endomembrane system > gamma secretase complex (10)
